Pathway: Lysine biosynthesis - Corynebacterium glyciniphilum
KEGG pathway cgy00300
Organism: Corynebacterium glyciniphilum (Prokaryotes > Bacteria > Actinomycetota > Corynebacterium)
Genes are placed on KEGG's reference pathway by orthology. The organism may not use every step.
Class: Metabolism > Amino acid metabolism

Lysine biosynthesis, succinyl-DAP pathway, aspartate => lysine (module M00016, complete in this genome)
1. L-Aspartate => 4-Phospho-L-aspartate. ATP + L-Aspartate <=> ADP + 4-Phospho-L-aspartate (R00480, EC 2.7.2.4). Catalysed by aspartate kinase: lysC (CGLY_02620).
2. 4-Phospho-L-aspartate => L-Aspartate 4-semialdehyde. L-Aspartate 4-semialdehyde + Orthophosphate + NADP+ <=> 4-Phospho-L-aspartate + NADPH + H+ (R02291, EC 1.2.1.11). Catalysed by aspartate-semialdehyde dehydrogenase: asd (CGLY_02625).
3. L-Aspartate 4-semialdehyde => (2S,4S)-4-Hydroxy-2,3,4,5-tetrahydrodipicolinate. L-Aspartate 4-semialdehyde + Pyruvate <=> (2S,4S)-4-Hydroxy-2,3,4,5-tetrahydrodipicolinate + H2O (R10147, EC 4.3.3.7). Catalysed by 4-hydroxy-tetrahydrodipicolinate synthase: CGLY_02540, dapA (CGLY_07750), CGLY_14850.
4. (2S,4S)-4-Hydroxy-2,3,4,5-tetrahydrodipicolinate => 2,3,4,5-Tetrahydrodipicolinate. 2,3,4,5-Tetrahydrodipicolinate + NAD+ + H2O <=> (2S,4S)-4-Hydroxy-2,3,4,5-tetrahydrodipicolinate + NADH + H+ (R04198, EC 1.17.1.8). Catalysed by 4-hydroxy-tetrahydrodipicolinate reductase: dapB (CGLY_07740). Alternatively: 2,3,4,5-Tetrahydrodipicolinate + NADP+ + H2O <=> (2S,4S)-4-Hydroxy-2,3,4,5-tetrahydrodipicolinate + NADPH + H+ (R04199, EC 1.17.1.8). Catalysed by 4-hydroxy-tetrahydrodipicolinate reductase: dapB.
5. 2,3,4,5-Tetrahydrodipicolinate => N-Succinyl-2-L-amino-6-oxoheptanedioate. Succinyl-CoA + 2,3,4,5-Tetrahydrodipicolinate + H2O <=> CoA + N-Succinyl-2-L-amino-6-oxoheptanedioate (R04365, EC 2.3.1.117). Catalysed by 2,3,4,5-tetrahydropyridine-2,6-dicarboxylate N-succinyltransferase: dapD (CGLY_06500).
6. N-Succinyl-2-L-amino-6-oxoheptanedioate <=> N-Succinyl-LL-2,6-diaminoheptanedioate. N-Succinyl-LL-2,6-diaminoheptanedioate + 2-Oxoglutarate <=> N-Succinyl-2-L-amino-6-oxoheptanedioate + L-Glutamate (R04475, EC 2.6.1.17). Catalysed by acetylornithine/N-succinyldiaminopimelate aminotransferase: argD (CGLY_09255); N-succinyldiaminopimelate aminotransferase: dapC (CGLY_12905).
7. N-Succinyl-LL-2,6-diaminoheptanedioate => LL-2,6-Diaminoheptanedioate. N-Succinyl-LL-2,6-diaminoheptanedioate + H2O <=> Succinate + LL-2,6-Diaminoheptanedioate (R02734, EC 3.5.1.18). Catalysed by succinyl-diaminopimelate desuccinylase: dapE (CGLY_06510).
8. LL-2,6-Diaminoheptanedioate <=> meso-2,6-Diaminoheptanedioate (R02735, EC 5.1.1.7). Catalysed by diaminopimelate epimerase: dapF (CGLY_07870).
9. meso-2,6-Diaminoheptanedioate => L-Lysine. meso-2,6-Diaminoheptanedioate <=> L-Lysine + CO2 (R00451, EC 4.1.1.20). Catalysed by diaminopimelate decarboxylase: lysA (CGLY_06655).

Further reactions
  meso-2,6-Diaminoheptanedioate => UDP-N-acetylmuramoyl-L-alanyl-gamma-D-glutamyl-meso-2,6-diaminopimelate. ATP + UDP-N-acetylmuramoyl-L-alanyl-D-glutamate + meso-2,6-Diaminoheptanedioate <=> ADP + Orthophosphate + UDP-N-acetylmuramoyl-L-alanyl-gamma-D-glutamyl-meso-2,6-diaminopimelate (R02788, EC 6.3.2.13). Catalysed by UDP-N-acetylmuramoyl-L-alanyl-D-glutamate--2,6-diaminopimelate ligase: murE (CGLY_09735).
  UDP-N-acetylmuramoyl-L-alanyl-gamma-D-glutamyl-meso-2,6-diaminopimelate => UDP-N-acetylmuramoyl-L-alanyl-D-glutamyl-6-carboxy-L-lysyl-D-alanyl-D-alanine. ATP + UDP-N-acetylmuramoyl-L-alanyl-gamma-D-glutamyl-meso-2,6-diaminopimelate + D-Alanyl-D-alanine <=> ADP + Orthophosphate + UDP-N-acetylmuramoyl-L-alanyl-D-glutamyl-6-carboxy-L-lysyl-D-alanyl-D-alanine (R04617, EC 6.3.2.10). Catalysed by UDP-N-acetylmuramoyl-tripeptide--D-alanyl-D-alanine ligase: murF (CGLY_09730).
  L-Homoserine <=> L-Aspartate 4-semialdehyde. L-Homoserine + NAD+ <=> L-Aspartate 4-semialdehyde + NADH + H+ (R01773, EC 1.1.1.3). Catalysed by homoserine dehydrogenase: hom (CGLY_06660).
  L-Homoserine <=> L-Aspartate 4-semialdehyde. L-Homoserine + NADP+ <=> L-Aspartate 4-semialdehyde + NADPH + H+ (R01775, EC 1.1.1.3). Catalysed by homoserine dehydrogenase: hom.

Modules complete in this genome
  Lysine biosynthesis, succinyl-DAP pathway, aspartate => lysine (M00016)
